L-arginine biosynthesis in Chondrus crispus

Class: Amino-acid biosynthesis. Proteins placed by automatic annotation (unreviewed entries).

Sub-pathway: N(2)-acetyl-L-ornithine from L-glutamate
Step 1 of 4: amino-acid N-acetyltransferase (EC 2.3.1.1). Genes: CHC_T00008357001 (R7Q781)
  L-glutamate + acetyl-CoA = N-acetyl-L-glutamate + CoA + H(+) [RHEA:24292]
Step 1 of 4: amino-acid N-acetyltransferase (EC 2.3.1.1); glutamate N-acetyltransferase (EC 2.3.1.35). Genes: CHC_T00008260001 (R7Q423)
  L-glutamate + acetyl-CoA = N-acetyl-L-glutamate + CoA + H(+) [RHEA:24292]
  N(2)-acetyl-L-ornithine + L-glutamate = N-acetyl-L-glutamate + L-ornithine [RHEA:15349]
Step 2 of 4: acetylglutamate kinase (EC 2.7.2.8). Genes: argB (CHC_395, M5DDD0)
  N-acetyl-L-glutamate + ATP = N-acetyl-L-glutamyl 5-phosphate + ADP [RHEA:14629]
Step 3 of 4: N-acetyl-gamma-glutamyl-phosphate reductase (EC 1.2.1.38). Genes: CHC_T00009278001 (R7QA38)
  N-acetyl-L-glutamate 5-semialdehyde + phosphate + NADP(+) = N-acetyl-L-glutamyl 5-phosphate + NADPH + H(+) [RHEA:21588]

Sub-pathway: carbamoyl phosphate from bicarbonate
Step 1 of 1: carbamoyl-phosphate synthase (glutamine-hydrolyzing) (EC 6.3.5.5). Genes: carA (CHC_70, M5DDB9)
  hydrogencarbonate + L-glutamine + 2 ATP + H2O = carbamoyl phosphate + L-glutamate + 2 ADP + phosphate + 2 H(+) [RHEA:18633]
  L-glutamine + H2O = L-glutamate + NH4(+) [RHEA:15889]

Not placed at a step:
Other members. Genes: CHC_T00008340001 (R7QEK2), CHC_T00010073001 (R7QRC4)
